Psteckii (Penicillium-GEMs): superpathway of fatty acid biosynthesis initiation (E. coli)
Organism: Penicillium steckii
3 reactions and 4 genes.
The model file names no subsystems; reactions are grouped by the subsystem or pathway that their identifiers have in BiGG, VMH, KEGG or MetaCyc, so a group may be only a fragment of its pathway.

- acetyl-CoA + a carboxylated-biotinylated [BCCP dimer] + ATP + H2O → phosphate + H+ + malonyl-CoA + a biotinylated [BCCP dimer] + ADP in the CCO-CYTOSOL. no name ENZRXN66-19594, encoded by PENSP13T00000005584.
- acetyl-CoA + a holo-[acyl-carrier protein] → CoA + an acetyl-[acp] in the CCO-CYTOSOL. no name ENZRXN3O-3, encoded by PENSP13T00000010205.
- a malonyl-[acp] + an acetyl-[acp] + H+ → a holo-[acyl-carrier protein] + an acetoacetyl-[acp] + CO2 in the CCO-CYTOSOL. no name ENZRXN3O-930, encoded by PENSP13T00000002868 or PENSP13T00000006477.